Isopentenyl diphosphate biosynthesis via DXP pathway in Aquiluna borgnonia

Class: Isoprenoid biosynthesis. Proteins placed by automatic annotation (unreviewed entries).

Sub-pathway: isopentenyl diphosphate from 1-deoxy-D-xylulose 5-phosphate
Step 1 of 6: 1-deoxy-D-xylulose-5-phosphate reductoisomerase (EC 1.1.1.267). Genes: dxr (HRU87_04710, A0A7D4Q6N2)
  2-C-methyl-D-erythritol 4-phosphate + NADP(+) = 1-deoxy-D-xylulose 5-phosphate + NADPH + H(+) [RHEA:13717]
Step 3 of 6: 4-(cytidine 5'-diphospho)-2-C-methyl-D-erythritol kinase (EC 2.7.1.148). Genes: ispE (HRU87_01815, A0A7D4PYB7)
  4-CDP-2-C-methyl-D-erythritol + ATP = 4-CDP-2-C-methyl-D-erythritol 2-phosphate + ADP + H(+) [RHEA:18437]
Step 4 of 6: 2-C-methyl-D-erythritol 2,4-cyclodiphosphate synthase (EC 4.6.1.12); 2-C-methyl-D-erythritol 4-phosphate cytidylyltransferase (EC 2.7.7.60). Genes: ispD (HRU87_01590, A0A7D4PWV8)
  4-CDP-2-C-methyl-D-erythritol 2-phosphate = 2-C-methyl-D-erythritol 2,4-cyclic diphosphate + CMP [RHEA:23864]
  2-C-methyl-D-erythritol 4-phosphate + CTP + H(+) = 4-CDP-2-C-methyl-D-erythritol + diphosphate [RHEA:13429]
Step 5 of 6: (E)-4-hydroxy-3-methylbut-2-enyl-diphosphate synthase (flavodoxin) (EC 1.17.7.3). Genes: ispG (HRU87_04700, A0A7D4UIG2)
  (2E)-4-hydroxy-3-methylbut-2-enyl diphosphate + oxidized [flavodoxin] + H2O + 2 H(+) = 2-C-methyl-D-erythritol 2,4-cyclic diphosphate + reduced [flavodoxin] [RHEA:43604]
Step 6 of 6: 4-hydroxy-3-methylbut-2-enyl diphosphate reductase (EC 1.17.7.4). Genes: ispH (HRU87_01985, A0A7D4UD61)
  dimethylallyl diphosphate + 2 oxidized [2Fe-2S]-[ferredoxin] + H2O = (2E)-4-hydroxy-3-methylbut-2-enyl diphosphate + 2 reduced [2Fe-2S]-[ferredoxin] + 2 H(+) [RHEA:24825]
  isopentenyl diphosphate + 2 oxidized [2Fe-2S]-[ferredoxin] + H2O = (2E)-4-hydroxy-3-methylbut-2-enyl diphosphate + 2 reduced [2Fe-2S]-[ferredoxin] + 2 H(+) [RHEA:24488]
